EMBL GEMs Sulfobacillus thermosulfidooxidans DSM 9293: Transport, Outer Membrane
Organism: Sulfobacillus thermosulfidooxidans DSM 9293
13 reactions and 1 gene.
The model file names no subsystems; reactions are grouped by the subsystem or pathway that their identifiers have in BiGG, VMH, KEGG or MetaCyc, so a group may be only a fragment of its pathway.

reaction | equation | compartment | EC | gene rule | PMID
2DHGLCNtex: Ketogluconate transport via diffusion  extracellular to periplasm | 2-Dehydro-D-gluconate [extracellular space] <=> 2-Dehydro-D-gluconate [periplasm] | several | - | - | -
3_4DHBZt2: 3,4DHBZt2 | 3,4-Dihydroxybenzoate [extracellular space] <=> 3,4-Dihydroxybenzoate [periplasm] | several | - | - | -
3MBtex: 3-methylbutanoic acid transport via diffusion (extracellular to periplasm) | 3-Methylbutanoic acid [extracellular space] <=> 3-Methylbutanoic acid [periplasm] | several | - | WP_020375743.1 | -
4HBALDtex: 4-hydroxybenzaldehyde transport via diffusion (extracellular to periplasm) | 4-Hydroxybenzaldehyde [extracellular space] <=> 4-Hydroxybenzaldehyde [periplasm] | several | - | WP_020375743.1 | -
4HBZtex: 4-Hydroxybenzoate transport (extracellular) | 4-Hydroxybenzoate [extracellular space] <=> 4-Hydroxybenzoate [periplasm] | several | - | WP_020375743.1 | -
ASO4tex: Arsenate transporter (extracellular to periplasm) | Arsenate [extracellular space] <=> Arsenate [periplasm] | several | - | WP_020375743.1 | -
BZALtex: Benzaldehyde transport via diffusion (Extra-organism to periplasm) | Benzaldehyde [periplasm] <=> Benzaldehyde [extracellular space] | several | - | WP_020375743.1 | -
BZtex: Benzoate transport via diffusion (extracellular to periplasm) | Benzoate [extracellular space] <=> Benzoate [periplasm] | several | - | WP_020375743.1 | -
FEENTERtonex: Fe-enterobactin transport via ton system (extracellular) | Fe-enterobactin [extracellular space] + H+ [periplasm] => H+ [cytosol] + Fe-enterobactin [periplasm] | several | - | - | -
GUAtex: Guanine transport via diffusion (extracellular to periplasm) | Guanine [extracellular space] <=> Guanine [periplasm] | several | - | WP_020375743.1 | -
HPAtex: 4-hydroxyphenylacetate transport via diffusion (extracellular to periplasm) | 4-Hydroxyphenylacetate [extracellular space] <=> 4-Hydroxyphenylacetate [periplasm] | several | - | - | -
SALCHS4FEtonex: Salmochelin S4 Fe III transport via ton system extracellular | H+ [periplasm] + Salmochelin-S4-Fe-III [extracellular space] => H+ [cytosol] + Salmochelin-S4-Fe-III [periplasm] | several | - | - | -
TOLtex: Toluene  outer membrane porin transport | Toluene [extracellular space] <=> Toluene [periplasm] | several | - | WP_020375743.1 | -